7,8-dihydroneopterin triphosphate biosynthesis in Caballeronia arationis

Class: Cofactor biosynthesis. Proteins placed by automatic annotation (unreviewed entries).

Sub-pathway: 7,8-dihydroneopterin triphosphate from GTP
Step 1 of 1: GTP cyclohydrolase I (EC 3.5.4.16). Genes: folE2 (SAMN05446927_2542, A0A7Z7I522), folE (SAMN05446927_2584, A0A7Z7N2T9)
  GTP + H2O = 7,8-dihydroneopterin 3'-triphosphate + formate + H(+) [RHEA:17473]
